Pentose phosphate pathway - Brucella melitensis bv. 1 16M
KEGG pathway bmel00030
Organism: Brucella melitensis bv. 1 16M (Prokaryotes > Bacteria > Alphaproteobacteria > Brucella)
Derived from the reference map by orthology, which does not show that the pathway is active here.
Class: Metabolism > Carbohydrate metabolism

Pentose phosphate pathway (Pentose phosphate cycle) (module M00004, complete in this genome):
Step 1: beta-D-Glucose 6-phosphate => D-Glucono-1,5-lactone 6-phosphate. beta-D-Glucose 6-phosphate + NADP+ <=> D-Glucono-1,5-lactone 6-phosphate + NADPH + H+ (R02736, EC 1.1.1.363, 1.1.1.49). Catalysed by glucose-6-phosphate 1-dehydrogenase: zwf (DK63_2730). Alternatively: beta-D-Glucose 6-phosphate + NAD+ <=> D-Glucono-1,5-lactone 6-phosphate + NADH + H+ (R10907, EC 1.1.1.363). Catalysed by glucose-6-phosphate 1-dehydrogenase: zwf.
Step 2: D-Glucono-1,5-lactone 6-phosphate => 6-Phospho-D-gluconate. D-Glucono-1,5-lactone 6-phosphate + H2O <=> 6-Phospho-D-gluconate (R02035, EC 3.1.1.31). Catalysed by 6-phosphogluconolactonase: pgl (DK63_2731).
Step 3: 6-Phospho-D-gluconate => D-Ribulose 5-phosphate. 6-Phospho-D-gluconate + NADP+ <=> D-Ribulose 5-phosphate + CO2 + NADPH + H+ (R01528, EC 1.1.1.44). Catalysed by 6-phosphogluconate dehydrogenase: gnd (DK63_2132). Alternatively: 6-Phospho-D-gluconate + NAD+ <=> D-Ribulose 5-phosphate + CO2 + NADH + H+ (R10221, EC 1.1.1.343). Catalysed by 6-phosphogluconate dehydrogenase: gnd.
Step 4: D-Ribulose 5-phosphate <=> D-Xylulose 5-phosphate (R01529, EC 5.1.3.1). Catalysed by ribulose-phosphate 3-epimerase: rpe (DK63_298).
Step 5: From the product of step 3: D-Ribulose 5-phosphate <=> D-Ribose 5-phosphate. D-Ribose 5-phosphate <=> D-Ribulose 5-phosphate (R01056, EC 5.3.1.6). Catalysed by ribose 5-phosphate isomerase A: rpiA (DK63_447).
Step 6: D-Ribose 5-phosphate + D-Xylulose 5-phosphate <=> Sedoheptulose 7-phosphate + D-Glyceraldehyde 3-phosphate. Sedoheptulose 7-phosphate + D-Glyceraldehyde 3-phosphate <=> D-Ribose 5-phosphate + D-Xylulose 5-phosphate (R01641, EC 2.2.1.1). Catalysed by transketolase: tkt (DK63_1122).
Step 7: Sedoheptulose 7-phosphate + D-Glyceraldehyde 3-phosphate <=> D-Erythrose 4-phosphate + D-Fructose 6-phosphate (R08575, EC 2.2.1.2). Catalysed by transaldolase: fsa (DK63_1187).
Step 8: D-Erythrose 4-phosphate + D-Xylulose 5-phosphate <=> D-Fructose 6-phosphate + D-Glyceraldehyde 3-phosphate. D-Fructose 6-phosphate + D-Glyceraldehyde 3-phosphate <=> D-Erythrose 4-phosphate + D-Xylulose 5-phosphate (R01067, EC 2.2.1.1). Catalysed by transketolase: tkt.
Step 9: D-Fructose 6-phosphate <=> alpha-D-Glucose 6-phosphate. alpha-D-Glucose 6-phosphate <=> D-Fructose 6-phosphate (R13199, EC 5.3.1.9). Catalysed by glucose-6-phosphate isomerase: DK63_1855.
Step 10: alpha-D-Glucose 6-phosphate <=> beta-D-Glucose 6-phosphate (R02739, EC 5.3.1.9). Catalysed by glucose-6-phosphate isomerase: DK63_1855.

Entner-Doudoroff pathway, glucose-6P => glyceraldehyde-3P + pyruvate (module M00008, complete in this genome):
Step 1: beta-D-Glucose 6-phosphate => D-Glucono-1,5-lactone 6-phosphate. Reaction R02736 (zwf), as in step 1 of module M00004.
Step 2: D-Glucono-1,5-lactone 6-phosphate => 6-Phospho-D-gluconate. Reaction R02035 (pgl), as in step 2 of module M00004.
Step 3: 6-Phospho-D-gluconate => 2-Dehydro-3-deoxy-6-phospho-D-gluconate. 6-Phospho-D-gluconate <=> 2-Dehydro-3-deoxy-6-phospho-D-gluconate + H2O (R02036, EC 4.2.1.12). Catalysed by phosphogluconate dehydratase: edd (DK63_2732).
Step 4: 2-Dehydro-3-deoxy-6-phospho-D-gluconate <=> D-Glyceraldehyde 3-phosphate + Pyruvate (R05605, EC 4.1.2.14). Catalysed by 2-dehydro-3-deoxyphosphogluconate aldolase / (4S)-4-hydroxy-2-oxoglutarate aldolase: eda (DK63_2109).

Further reactions:
* D-Fructose 1,6-bisphosphate <=> D-Glyceraldehyde 3-phosphate. D-Fructose 1,6-bisphosphate <=> Glycerone phosphate + D-Glyceraldehyde 3-phosphate (R01068, EC 4.1.2.13). Catalysed by fructose-bisphosphate aldolase, class II: fba (DK63_2816).
* D-Ribose 5-phosphate <=> 5-Phospho-alpha-D-ribose 1-diphosphate. ATP + D-Ribose 5-phosphate <=> AMP + 5-Phospho-alpha-D-ribose 1-diphosphate (R01049, EC 2.7.6.1). Catalysed by ribose-phosphate pyrophosphokinase: prs (DK63_939).
* 2-Dehydro-3-deoxy-D-gluconate => 2-Dehydro-3-deoxy-6-phospho-D-gluconate. ATP + 2-Dehydro-3-deoxy-D-gluconate <=> ADP + 2-Dehydro-3-deoxy-6-phospho-D-gluconate (R01541, EC 2.7.1.45). Catalysed by 2-dehydro-3-deoxygluconokinase: DK63_305.
* D-Xylulose 5-phosphate => D-Glyceraldehyde 3-phosphate. D-Xylulose 5-phosphate + Orthophosphate <=> Acetyl phosphate + D-Glyceraldehyde 3-phosphate + H2O (R01621, EC 4.1.2.9). Catalysed by xylulose-5-phosphate/fructose-6-phosphate phosphoketolase: DK63_2367.
* D-Fructose 1,6-bisphosphate => D-Fructose 6-phosphate. D-Fructose 1,6-bisphosphate + H2O <=> D-Fructose 6-phosphate + Orthophosphate (R00762, EC 3.1.3.11). Catalysed by fructose-1,6-bisphosphatase I: DK63_2817; fructose-1,6-bisphosphatase II / sedoheptulose-1,7-bisphosphatase: glpX (DK63_700).
* alpha-D-Glucose 6-phosphate <=> beta-D-Fructose 6-phosphate (R02740, EC 5.3.1.9). Catalysed by glucose-6-phosphate isomerase: DK63_1855.
* D-Glycerate => 2-Phospho-D-glycerate. D-Glycerate + ATP <=> 2-Phospho-D-glycerate + ADP (R08572, EC 2.7.1.165). Catalysed by glycerate 2-kinase: DK63_1922.
* D-Ribose <=> D-Ribose 5-phosphate. ATP + D-Ribose <=> ADP + D-Ribose 5-phosphate (R01051, EC 2.7.1.15). Catalysed by ribokinase: rbsK (DK63_3156).
* alpha-D-Ribose 1-phosphate <=> D-Ribose 5-phosphate (R01057, EC 5.4.2.2). Catalysed by phosphoglucomutase: pgm (DK63_1602).
* Deoxyribose <=> 2-Deoxy-D-ribose 5-phosphate. 2-Deoxy-D-ribose 5-phosphate + ADP <=> Deoxyribose + ATP (R02750, EC 2.7.1.15). Catalysed by ribokinase: rbsK.
* D-Ribose 1,5-bisphosphate => 5-Phospho-alpha-D-ribose 1-diphosphate. D-Ribose 1,5-bisphosphate + ATP <=> 5-Phospho-alpha-D-ribose 1-diphosphate + ADP (R06836, EC 2.7.4.23). Catalysed by ribose 1,5-bisphosphokinase: phnN (DK63_539).

Modules complete in this genome:
* Glucuronate degradation, glucuronate => pyruvate + glyceraldehyde-3P (M00061)
* Pentose phosphate pathway (Pentose phosphate cycle) (M00004)
* PRPP biosynthesis, ribose-5P => PRPP (M00005)
* Pentose phosphate pathway, oxidative phase, glucose-6P => ribulose-5P (M00006)
* Pentose phosphate pathway, non-oxidative phase, fructose-6P => ribose-5P (M00007)
* Entner-Doudoroff pathway, glucose-6P => glyceraldehyde-3P + pyruvate (M00008)
